Pentose and glucuronate interconversions - Cycloclasticus sp. P1
KEGG pathway cyq00040
Organism: Cycloclasticus sp. P1 (Prokaryotes > Bacteria > other Gammaproteobacteria > Cycloclasticus)
Derived from the reference map by orthology, which does not show that the pathway is active here.
Class: Metabolism > Carbohydrate metabolism

Reactions
  UDP-glucose <=> UDP-glucuronate. UDP-glucose + H2O + 2 NAD+ <=> UDP-glucuronate + 2 NADH + 2 H+ (R00286, EC 1.1.1.22). Catalysed by UDPglucose 6-dehydrogenase: Q91_2184.
  D-Glucose 1-phosphate => UDP-glucose. UTP + D-Glucose 1-phosphate <=> Diphosphate + UDP-glucose (R00289, EC 2.7.7.9). Catalysed by UTP--glucose-1-phosphate uridylyltransferase: galU (Q91_1973).
  D-Ribulose 5-phosphate <=> D-Xylulose 5-phosphate (R01529, EC 5.1.3.1). Catalysed by ribulose-phosphate 3-epimerase: rpe (Q91_2003).

Compounds on the reference map, across all species
Pyruvate; 2-Oxoglutarate; UDP-glucose; D-Glucose 1-phosphate; Glycerone phosphate; Glycerol; UDP-glucuronate; D-Xylose; D-Glucuronate; D-Ribulose 5-phosphate; 2-Dehydro-3-deoxy-D-gluconate; D-Arabinose; D-Xylulose 5-phosphate; L-Arabinose; Glycolaldehyde; D-Ribulose; D-Xylulose; L-Xylulose; D-Galacturonate; Xylitol; 2,5-Dioxopentanoate; Pectate; Ribitol; D-Lyxose; D-Xylonate; L-Ribulose; D-Mannonate; L-Arabitol; D-Tagaturonate; 3-Dehydro-L-gulonate; Pectin; CDP-ribitol; L-Gulonate; D-Altronate; D-Fructuronate; D-Ribitol 5-phosphate; L-Ribulose 5-phosphate; L-Lyxose; D-Arabitol; D-Xylonolactone; Digalacturonate; L-Glyceraldehyde; D-Xylono-1,4-lactone; beta-D-Glucuronoside; L-Xylulose 5-phosphate; 2-Dehydro-3-deoxy-D-xylonate; 5-Dehydro-4-deoxy-D-glucuronate; (4S)-4,6-Dihydroxy-2,5-dioxohexanoate; (4R,5S)-4,5,6-Trihydroxy-2,3-dioxohexanoate; D-Glucuronate 1-phosphate; L-Xylonate; L-Lyxonate; 4-(4-Deoxy-alpha-D-gluc-4-enuronosyl)-D-galacturonate; L-Xylulose 1-phosphate; 3-Dehydro-L-gulonate 6-phosphate; L-Galactonate; 2-Dehydro-3-deoxy-L-galactonate; D-Ribulose 1-phosphate; 4-Deoxy-L-threo-hex-4-enopyranuronate

Related pathways
  Glycolysis / Gluconeogenesis; Citrate cycle (TCA cycle); Pentose phosphate pathway; Galactose metabolism; Starch and sucrose metabolism; Amino sugar and nucleotide sugar metabolism; Glycerolipid metabolism; Inositol phosphate metabolism; Riboflavin metabolism
